External stimuli response > pathogen > effector-triggered immunity (ETI) network
Spirodela polyrhiza, MapMan bin assignment (MapMan store resource 545)

Identifier: 26.9.2
Parent bin: External stimuli response > pathogen
Child terms with annotated genes: External stimuli response > pathogen > effector-triggered immunity (ETI) network > TNL-mediated effector-triggered immunity (2); External stimuli response > pathogen > effector-triggered immunity (ETI) network > RIN4-RPM1 immune signalling (5); External stimuli response > pathogen > effector-triggered immunity (ETI) network > regulatory protein (RAR1) (1); External stimuli response > pathogen > effector-triggered immunity (ETI) network > immunity suppressor (SOBER/TIPSY) (1)

External stimuli response > pathogen > effector-triggered immunity (ETI) network > TNL-mediated effector-triggered immunity (2):
spipo9g0047200, spipo13g0014400

External stimuli response > pathogen > effector-triggered immunity (ETI) network > RIN4-RPM1 immune signalling (5):
spipo11g0026700 spipo29g0010000 spipo5g0027900 spipo7g0045600 spipo9g0063100

External stimuli response > pathogen > effector-triggered immunity (ETI) network > regulatory protein (RAR1) (1):
spipo1g0106400

External stimuli response > pathogen > effector-triggered immunity (ETI) network > immunity suppressor (SOBER/TIPSY) (1):
spipo10g0046300
